Organism: Brassica rapa
Source: MapMan bin assignment (PLAZA 5.0)

Genes assigned to this bin (1):
- BraA04t16445Z

MapMan bin: Photosynthesis > photophosphorylation > photosystem II > assembly > assembly factor (RBD1)
Identifier: 1.1.1.3.15
Parent bin: Photosynthesis > photophosphorylation > photosystem II > assembly
